Pyruvate metabolism in Nocardiopsis listeri NBRC 13360
Subsystem of EMBL GEMs Nocardiopsis listeri NBRC 13360, a genome-scale metabolic model of Nocardiopsis listeri NBRC 13360. It holds 8 reactions and 9 genes.
The model file names no subsystems; reactions are grouped by the subsystem or pathway that their identifiers have in BiGG, VMH, KEGG or MetaCyc, so a group may be only a fragment of its pathway.

1. Acetate kinase, EC 2.7.2.15
   Acetate + ATP ⇌ Acetyl phosphate + ADP  (cytosol)

2. Acetyl-CoA synthetase, EC 6.2.1.1
   Acetate + ATP + CoA → Acetyl-CoA + AMP + Diphosphate  (cytosol)
   Genes: WP_067603961.1 or WP_067606046.1

3. D-Lactaldehyde NAD+ oxidoreductase (glutathione-formylating)
   Reduced glutathione + D-Lactaldehyde + NAD+ ⇌ H+ + (R)-S-Lactoylglutathione + NADH  (cytosol)
   Genes: WP_067601182.1

4. Oxaloacetate decarboxylase, EC 4.1.1.3
   H+ + Oxaloacetate → CO2 + Pyruvate  (cytosol)
   Genes: WP_067605592.1

5. Pyruvate flavodoxin oxidoreductase, EC 1.2.7.-, 1.2.7.1
   CoA + H+ + Pyruvate + Flavodoxin (oxidized) - obsolete → Acetyl-CoA + CO2 + Flavodoxin (reduced) - obsolete  (cytosol)
   Genes: WP_067602366.1 and WP_067605032.1

6. Pyruvate Oxidase (2)
   H+ + H2O + 1.5 O2 + Phosphate + Pyruvate → Acetyl phosphate + CO2 + 2 Hydrogen peroxide  (cytosol)
   Genes: WP_067603256.1

7. Alcohol dehydrogenase  reverse rxn  acetaldehyde   ethanol, EC 1.1.1.71
   Acetaldehyde + H+ + NADH → Ethanol + NAD+  (cytosol)
   Genes: WP_067606191.1

8. Alcohol dehydrogenase (ethanol), EC 1.1.1.71
   Ethanol + NAD+ ⇌ Acetaldehyde + H+ + NADH  (cytosol)
   Genes: WP_067601182.1 or WP_067606093.1 or WP_067606191.1

Genes: WP_067603961.1, WP_067606046.1, WP_067606191.1, WP_067601182.1, WP_067606093.1, WP_067605592.1, WP_067602366.1, WP_067605032.1, WP_067603256.1